A KEGG organism pathway
Organism: Azospirillum humicireducens (Prokaryotes > Bacteria > Alphaproteobacteria > Azospirillum)
Derived from the reference map by orthology, which does not show that the pathway is active here.

Reaction sequence 1
1. 5-Phospho-alpha-D-ribose 1-diphosphate <=> 1-(5-Phospho-D-ribosyl)-ATP. 1-(5-Phospho-D-ribosyl)-ATP + Diphosphate <=> ATP + 5-Phospho-alpha-D-ribose 1-diphosphate (R01071, EC 2.4.2.17). Catalysed by ATP phosphoribosyltransferase: A6A40_24980; ATP phosphoribosyltransferase regulatory subunit: A6A40_30100.
2. 1-(5-Phospho-D-ribosyl)-ATP => Phosphoribosyl-AMP. 1-(5-Phospho-D-ribosyl)-ATP + H2O <=> Phosphoribosyl-AMP + Diphosphate (R04035, EC 3.6.1.31). Catalysed by phosphoribosyl-ATP pyrophosphohydrolase: hisE (A6A40_08690), A6A40_12255.
3. Phosphoribosyl-AMP => 5-(5-Phospho-D-ribosylaminoformimino)-1-(5-phosphoribosyl)-imidazole-4-carboxamide. Phosphoribosyl-AMP + H2O <=> 5-(5-Phospho-D-ribosylaminoformimino)-1-(5-phosphoribosyl)-imidazole-4-carboxamide (R04037, EC 3.5.4.19). Catalysed by phosphoribosyl-AMP cyclohydrolase: A6A40_06760.
4. 5-(5-Phospho-D-ribosylaminoformimino)-1-(5-phosphoribosyl)-imidazole-4-carboxamide <=> N-(5'-Phospho-D-1'-ribulosylformimino)-5-amino-1-(5''-phospho-D-ribosyl)-4-imidazolecarboxamide (R04640, EC 5.3.1.16). Catalysed by phosphoribosylformimino-5-aminoimidazole carboxamide ribotide isomerase: hisA (A6A40_12245), A6A40_18450.
5. N-(5'-Phospho-D-1'-ribulosylformimino)-5-amino-1-(5''-phospho-D-ribosyl)-4-imidazolecarboxamide => D-erythro-1-(Imidazol-4-yl)glycerol 3-phosphate. N-(5'-Phospho-D-1'-ribulosylformimino)-5-amino-1-(5''-phospho-D-ribosyl)-4-imidazolecarboxamide + L-Glutamine <=> D-erythro-1-(Imidazol-4-yl)glycerol 3-phosphate + 1-(5'-Phosphoribosyl)-5-amino-4-imidazolecarboxamide + L-Glutamate (R04558, EC 4.3.2.10). Catalysed by imidazole glycerol-phosphate synthase subunit HisF: A6A40_12250; imidazole glycerol-phosphate synthase subunit HisH: A6A40_12235.
6. D-erythro-1-(Imidazol-4-yl)glycerol 3-phosphate => 3-(Imidazol-4-yl)-2-oxopropyl phosphate. D-erythro-1-(Imidazol-4-yl)glycerol 3-phosphate <=> 3-(Imidazol-4-yl)-2-oxopropyl phosphate + H2O (R03457, EC 4.2.1.19). Catalysed by imidazoleglycerol-phosphate dehydratase: A6A40_12230.
7. 3-(Imidazol-4-yl)-2-oxopropyl phosphate <=> L-Histidinol phosphate. L-Histidinol phosphate + 2-Oxoglutarate <=> 3-(Imidazol-4-yl)-2-oxopropyl phosphate + L-Glutamate (R03243, EC 2.6.1.9). Catalysed by histidinol-phosphate aminotransferase: A6A40_06730, A6A40_21350.
8. L-Histidinol phosphate => L-Histidinol. L-Histidinol phosphate + H2O <=> L-Histidinol + Orthophosphate (R03013, EC 3.1.3.15). Catalysed by histidinol-phosphatase: hisN (A6A40_01145).
9. L-Histidinol => L-Histidinal. L-Histidinol + NAD+ <=> L-Histidinal + NADH + H+ (R03012, EC 1.1.1.23). Catalysed by histidinol dehydrogenase: hisD (A6A40_24985).
10. L-Histidinal => L-Histidine. L-Histidinal + H2O + NAD+ <=> L-Histidine + NADH + H+ (R01163, EC 1.1.1.23). Catalysed by histidinol dehydrogenase: hisD.

Reaction sequence 2
1. L-Histidine => Urocanate. L-Histidine <=> Urocanate + Ammonia (R01168, EC 4.3.1.3). Catalysed by histidine ammonia-lyase: hutH (A6A40_28095).
2. Urocanate => 4-Imidazolone-5-propanoate. 4-Imidazolone-5-propanoate <=> Urocanate + H2O (R02914, EC 4.2.1.49). Catalysed by urocanate hydratase: A6A40_28115.
3. 4-Imidazolone-5-propanoate => N-Formimino-L-glutamate. 4-Imidazolone-5-propanoate + H2O <=> N-Formimino-L-glutamate (R02288, EC 3.5.2.7). Catalysed by imidazolonepropionase: A6A40_28105.
4. N-Formimino-L-glutamate => N-Formyl-L-glutamate. N-Formimino-L-glutamate + H2O <=> N-Formyl-L-glutamate + Ammonia (R02286, EC 3.5.3.13). Catalysed by formimidoylglutamate deiminase: A6A40_28100.
5. N-Formyl-L-glutamate => L-Glutamate. N-Formyl-L-glutamate + H2O <=> Formate + L-Glutamate (R00525, EC 3.5.1.68). Catalysed by N-formylglutamate deformylase: hutG (A6A40_05850), hutG (A6A40_28090).

Further reactions
L-Glutamate + L-Cysteine => gamma-L-Glutamyl-L-cysteine. ATP + L-Glutamate + L-Cysteine <=> ADP + Orthophosphate + gamma-L-Glutamyl-L-cysteine (R00894, EC 6.3.2.2). Catalysed by glutamate---cysteine ligase: A6A40_02845.
Imidazole-4-acetaldehyde => Imidazole-4-acetate. Imidazole-4-acetaldehyde + NAD+ + H2O <=> Imidazole-4-acetate + NADH + H+ (R04065, EC 1.2.1.3). Catalysed by aldehyde dehydrogenase (NAD+): A6A40_18605, A6A40_22765.
N-Methylhistamine => Methylimidazole acetaldehyde. N-Methylhistamine + H2O + Oxygen <=> Methylimidazole acetaldehyde + Ammonia + Hydrogen peroxide (R04674, EC 1.4.3.4). Catalysed by monoamine oxidase: A6A40_22745.

Compounds on the reference map, across all species
L-Glutamate; 2-Oxoglutarate; L-Aspartate; 5-Phospho-alpha-D-ribose 1-diphosphate; L-Histidine; Carnosine; Histamine; N-Formimino-L-glutamate; Urocanate; L-Histidinol; N-Formyl-L-aspartate; N-Formyl-L-glutamate; L-Histidinol phosphate; N(pi)-Methyl-L-histidine; beta-Alanyl-N(pi)-methyl-L-histidine; 3-(Imidazol-4-yl)-2-oxopropyl phosphate; L-Histidinal; 1-(5-Phospho-D-ribosyl)-ATP; Phosphoribosyl-AMP; Imidazole-4-acetate; Imidazol-5-yl-pyruvate; N-Formimino-L-aspartate; 4-Imidazolone-5-propanoate; 1-(5-Phosphoribosyl)imidazole-4-acetate; D-erythro-1-(Imidazol-4-yl)glycerol 3-phosphate; 1-(5'-Phosphoribosyl)-5-amino-4-imidazolecarboxamide; 5-(5-Phospho-D-ribosylaminoformimino)-1-(5-phosphoribosyl)-imidazole-4-carboxamide; N-(5'-Phospho-D-1'-ribulosylformimino)-5-amino-1-(5''-phospho-D-ribosyl)-4-imidazolecarboxamide; N-Methylhistamine; Imidazole-4-acetaldehyde; (1-Ribosylimidazole)-4-acetate; 4-Imidazolone-5-acetate; 4-(beta-Acetylaminoethyl)imidazole; Hydantoin-5-propionate; Imidazole lactate; Ergothioneine; Thiourocanic acid; 4-Oxoglutaramate; Hercynine; Methylimidazole acetaldehyde; Methylimidazoleacetic acid; N-Carbamyl-L-glutamate; Isoglutamine; Formylisoglutamine; Dihydrourocanate; S-(Hercyn-2-yl)-L-cysteine S-oxide; gamma-L-Glutamyl-S-(hercyn-2-yl)-L-cysteine S-oxide

Name of this pathway: Histidine metabolism - Azospirillum humicireducens
KEGG pathway ahu00340
Class: Metabolism > Amino acid metabolism

Modules complete in this genome
Histidine biosynthesis, PRPP => histidine (M00026)
Histidine degradation, histidine => N-formiminoglutamate => glutamate (M00045)

Related pathways
Pentose phosphate pathway; Purine metabolism; Alanine, aspartate and glutamate metabolism
